A KEGG organism pathway
Organism: Acidovorax radicis (Prokaryotes > Bacteria > Betaproteobacteria > Acidovorax)
Projected from a reference pathway through KEGG orthologs, so not all of it need apply to this organism.

Reaction sequence 1 (genes listed for only part of it):
1. Tetrahydrofolate <=> 5,10-Methylenetetrahydrofolate. 5,10-Methylenetetrahydrofolate + Glycine + H2O <=> Tetrahydrofolate + L-Serine (R00945, EC 2.1.2.1). Catalysed by glycine hydroxymethyltransferase: KI609_08710.
2. 5,10-Methylenetetrahydrofolate <=> 5,10-Methenyltetrahydrofolate. 5,10-Methylenetetrahydrofolate + NADP+ <=> 5,10-Methenyltetrahydrofolate + NADPH (R01220, EC 1.5.1.5). Catalysed by methylenetetrahydrofolate dehydrogenase (NADP+) / methenyltetrahydrofolate cyclohydrolase: folD (KI609_12545).
3. 5,10-Methenyltetrahydrofolate <=> 10-Formyltetrahydrofolate. 5,10-Methenyltetrahydrofolate + H2O <=> 10-Formyltetrahydrofolate + H+ (R01655, EC 3.5.4.9). Catalysed by methylenetetrahydrofolate dehydrogenase (NADP+) / methenyltetrahydrofolate cyclohydrolase: folD.
4. 10-Formyltetrahydrofolate <=> Tetrahydrofolate. Reaction R00943. No gene is listed for this step.

Reaction sequence 2 (genes listed for only part of it):
1. L-Methionine => S-Adenosyl-L-methionine. Orthophosphate + Diphosphate + S-Adenosyl-L-methionine <=> ATP + L-Methionine + H2O (R00177, EC 2.5.1.6). Catalysed by S-adenosylmethionine synthetase: metK (KI609_18720).
2. S-Adenosyl-L-methionine => S-Adenosyl-L-homocysteine. S-Adenosyl-L-methionine + DNA cytosine <=> S-Adenosyl-L-homocysteine + 5-Methylcytosine in DNA (R04858, EC 2.1.1.37). Catalysed by DNA (cytosine-5)-methyltransferase 1: KI609_05570, KI609_09870.
3. S-Adenosyl-L-homocysteine => L-Homocysteine. S-Adenosyl-L-homocysteine + H2O <=> Adenosine + L-Homocysteine (R00192, EC 3.13.2.1). Catalysed by adenosylhomocysteinase: ahcY (KI609_19560).
4. L-Serine + L-Homocysteine => L-Cystathionine. Reaction R01290. No gene is listed for this step.

Further reactions:
* 5-Methyltetrahydrofolate <=> Tetrahydrofolate. 5-Methyltetrahydrofolate + L-Homocysteine <=> Tetrahydrofolate + L-Methionine (R00946, EC 2.1.1.13). Catalysed by 5-methyltetrahydrofolate--homocysteine methyltransferase: KI609_01005, metH (KI609_01080).
* Tetrahydrofolate <=> 5,10-Methylenetetrahydrofolate. [Protein]-S8-aminomethyldihydrolipoyllysine + Tetrahydrofolate <=> Dihydrolipoylprotein + 5,10-Methylenetetrahydrofolate + Ammonia (R04125, EC 2.1.2.10). Catalysed by glycine cleavage system T protein (aminomethyltransferase): gcvT (KI609_13215).
* 5,10-Methylenetetrahydrofolate <=> Dihydrofolate. dUMP + 5,10-Methylenetetrahydrofolate <=> Dihydrofolate + dTMP (R02101, EC 2.1.1.45). Catalysed by thymidylate synthase: KI609_08595.
* Dihydrofolate <=> Tetrahydrofolate. Tetrahydrofolate + NAD+ <=> Dihydrofolate + NADH + H+ (R00936, EC 1.5.1.3). Catalysed by dihydrofolate reductase: KI609_08585.
* Dihydrofolate <=> Tetrahydrofolate. Tetrahydrofolate + NADP+ <=> Dihydrofolate + NADPH + H+ (R00939, EC 1.5.1.3). Catalysed by dihydrofolate reductase: KI609_08585.
* 5,10-Methylenetetrahydrofolate => 5-Methyltetrahydrofolate. 5-Methyltetrahydrofolate + NAD+ <=> 5,10-Methylenetetrahydrofolate + NADH + H+ (R07168, EC 1.5.1.54). Catalysed by methylenetetrahydrofolate reductase (NADH): metF (KI609_19550).
* 5,10-Methenyltetrahydrofolate => Folinic acid. Folinic acid <=> 5,10-Methenyltetrahydrofolate + H2O (R02300, EC 2.1.2.10). Catalysed by glycine cleavage system T protein (aminomethyltransferase): gcvT.
* Folinic acid => 5,10-Methenyltetrahydrofolate. ATP + Folinic acid + H+ <=> ADP + Orthophosphate + 5,10-Methenyltetrahydrofolate (R02301, EC 6.3.3.2). Catalysed by 5-formyltetrahydrofolate cyclo-ligase: KI609_03110.
* 5,10-Methenyltetrahydrofolate => Tetrahydrofolate. 5'-Phosphoribosylglycinamide + 5,10-Methenyltetrahydrofolate + H2O <=> 5'-Phosphoribosyl-N-formylglycinamide + Tetrahydrofolate (R04326, EC 2.1.2.2). Catalysed by phosphoribosylglycinamide formyltransferase 1: KI609_06240.
* 10-Formyltetrahydrofolate => Tetrahydrofolate. 10-Formyltetrahydrofolate + H2O <=> Formate + Tetrahydrofolate (R00944, EC 3.5.1.10). Catalysed by formyltetrahydrofolate deformylase: purU (KI609_02265).
* 10-Formyltetrahydrofolate <=> Tetrahydrofolate. 10-Formyltetrahydrofolate + 5'-Phosphoribosylglycinamide <=> Tetrahydrofolate + 5'-Phosphoribosyl-N-formylglycinamide (R04325, EC 2.1.2.2). Catalysed by phosphoribosylglycinamide formyltransferase 1: KI609_06240.
* 10-Formyltetrahydrofolate <=> Tetrahydrofolate. 10-Formyltetrahydrofolate + 1-(5'-Phosphoribosyl)-5-amino-4-imidazolecarboxamide <=> Tetrahydrofolate + 1-(5'-Phosphoribosyl)-5-formamido-4-imidazolecarboxamide (R04560, EC 2.1.2.3). Catalysed by phosphoribosylaminoimidazolecarboxamide formyltransferase / IMP cyclohydrolase: purH (KI609_04540).
* Folate => Tetrahydrofolate. Tetrahydrofolate + 2 NAD+ <=> Folate + 2 NADH + 2 H+ (R00937, EC 1.5.1.3). Catalysed by dihydrofolate reductase: KI609_08585.
* Folate => Tetrahydrofolate. Tetrahydrofolate + 2 NADP+ <=> Folate + 2 NADPH + 2 H+ (R00940, EC 1.5.1.3). Catalysed by dihydrofolate reductase: KI609_08585.
* Folate <=> Dihydrofolate. Dihydrofolate + NAD+ <=> Folate + NADH + H+ (R02235, EC 1.5.1.3). Catalysed by dihydrofolate reductase: KI609_08585.
* Folate <=> Dihydrofolate. Dihydrofolate + NADP+ <=> Folate + NADPH + H+ (R02236, EC 1.5.1.3). Catalysed by dihydrofolate reductase: KI609_08585.

Other genes on the map:
* gcvP (KI609_13225): aminomethyl-transferring glycine dehydrogenase [K00281; EC 1.4.4.2]
* gcvPA (KI609_07240): aminomethyl-transferring glycine dehydrogenase subunit GcvPA [K00282; EC 1.4.4.2]
* gcvPB (KI609_07245): aminomethyl-transferring glycine dehydrogenase subunit GcvPB [K00283; EC 1.4.4.2]
* lpdA (KI609_11330): dihydrolipoyl dehydrogenase [K00382; EC 1.8.1.4]
* lpdA (KI609_12520): dihydrolipoyl dehydrogenase [K00382; EC 1.8.1.4]
* KI609_12700: dihydrolipoyl dehydrogenase [K00382; EC 1.8.1.4]
* KI609_00250: glycine cleavage system protein H [K02437]
* gcvH (KI609_13220): glycine cleavage system protein GcvH [K02437]

This pathway is One carbon pool by folate - Acidovorax radicis.
KEGG pathway arad00670
Class: Metabolism > Metabolism of cofactors and vitamins

Modules complete in this genome:
* Tetrahydrofolate biosynthesis, GTP => THF (M00126)
* Glycine cleavage system (M00621)
